L-valine biosynthesis in Methylobacterium radiodurans

Class: Amino-acid biosynthesis. Proteins placed by automatic annotation (unreviewed entries).

Sub-pathway: L-valine from pyruvate
Step 1 of 4: acetolactate synthase (EC 2.2.1.6). Genes: DK427_21440 (A0A2U8VVX0), DK427_21430 (A0A2U8VW26)
  2 pyruvate + H(+) = (2S)-2-acetolactate + CO2 [RHEA:25249]
Step 2 of 4: ketol-acid reductoisomerase (NADP(+)) (EC 1.1.1.86); ketol-acid reductoisomerase [NAD(P)(+)] (EC 1.1.1.383). Genes: ilvC (DK427_21405, A0A2U8VVV6)
  (2R)-2,3-dihydroxy-3-methylbutanoate + NADP(+) = (2S)-2-acetolactate + NADPH + H(+) [RHEA:22068]
  (2R,3R)-2,3-dihydroxy-3-methylpentanoate + NADP(+) = (S)-2-ethyl-2-hydroxy-3-oxobutanoate + NADPH + H(+) [RHEA:13493]
Step 3 of 4: dihydroxy-acid dehydratase (EC 4.2.1.9). Genes: ilvD (DK427_16090, A0A2U8VUZ1)
  (2R)-2,3-dihydroxy-3-methylbutanoate = 3-methyl-2-oxobutanoate + H2O [RHEA:24809]
  (2R,3R)-2,3-dihydroxy-3-methylpentanoate = (S)-3-methyl-2-oxopentanoate + H2O [RHEA:27694]
Step 3 of 4: dihydroxy-acid dehydratase (EC 4.2.1.9). Genes: ilvD (DK427_16275, A0A2U8VVE1)
  (2R,3R)-2,3-dihydroxy-3-methylpentanoate = (S)-3-methyl-2-oxopentanoate + H2O [RHEA:27694]
  (2R)-2,3-dihydroxy-3-methylbutanoate = 3-methyl-2-oxobutanoate + H2O [RHEA:24809]
Step 4 of 4: branched-chain-amino-acid transaminase (EC 2.6.1.42). Genes: ilvE (DK427_03285, A0A2U8VMQ1)
  L-leucine + 2-oxoglutarate = 4-methyl-2-oxopentanoate + L-glutamate [RHEA:18321]
  L-isoleucine + 2-oxoglutarate = (S)-3-methyl-2-oxopentanoate + L-glutamate [RHEA:24801]
  L-valine + 2-oxoglutarate = 3-methyl-2-oxobutanoate + L-glutamate [RHEA:24813]
